Organism: Physcomitrium patens
Source: MapMan bin assignment (PLAZA 5.0)

DCL1-HYL1 biogenesis complex (6):
LOC112277410, LOC112278919, LOC112283852, LOC112293593, Pp3c11_5370, Pp3c1_24950

Association factor (1):
LOC112295938

Recruitment factor (6):
- LOC112279493 (large ribosomal subunit protein eL24)
- LOC112280720 (large ribosomal subunit protein eL24)
- LOC112290666 (large ribosomal subunit protein eL24)
- LOC112292397 (large ribosomal subunit protein eL24)
- Pp3c4_25160
- Pp3c4_25170

HYL1-interacting scaffold factor (1):
LOC112289619

Nuclear export factor (2):
LOC112285037 LOC112288754

Nuclease (1):
LOC112294940

Recruiting factor (3):
- LOC112276839 (protein argonaute PNH1)
- LOC112282399 (protein argonaute PNH1)
- LOC112294871 (protein argonaute PNH1)

AGO1-regulatory protein (3):
- LOC112287697 (peptidyl-prolyl cis-trans isomerase CYP40)
- LOC112289955 (peptidyl-prolyl cis-trans isomerase CYP40)
- Pp3c4_14420

Uridylation and cytidylation (3):
- LOC112274404 (uncharacterized LOC112274404)
- Pp3c9_24560
- Pp3c9_24568

MapMan bin: RNA processing > mRNA silencing > miRNA pathway
Identifier: 16.9.2
Parent bin: RNA processing > mRNA silencing
Child terms with annotated genes: RNA processing > mRNA silencing > miRNA pathway > DCL1-HYL1 miRNA biogenesis complex (6); RNA processing > mRNA silencing > miRNA pathway > pri-miRNA-DCL1 association factor (DAWDLE) (1); RNA processing > mRNA silencing > miRNA pathway > pri-miRNA recruitment factor (STV1) (6); RNA processing > mRNA silencing > miRNA pathway > HYL1-interacting scaffold factor (CARP9) (1); RNA processing > mRNA silencing > miRNA pathway > miRNA nuclear export factor (HASTY) (2); RNA processing > mRNA silencing > miRNA pathway > miRNA nuclease (SDN1) (1); RNA processing > mRNA silencing > miRNA pathway > miRNA recruiting factor (AGO1/AGO10) (3); RNA processing > mRNA silencing > miRNA pathway > AGO1-regulatory protein (SQN) (3); RNA processing > mRNA silencing > miRNA pathway > miRNA uridylation and cytidylation (3)
